Organism: Tessaracoccus flavescens. Proteins placed by automatic annotation (unreviewed entries).

Sub-pathway: L-threonine from L-aspartate
Step 1 of 5: aspartate kinase (EC 2.7.2.4). Genes: BW733_05785 (A0A1Q2CWG2)
  L-aspartate + ATP = 4-phospho-L-aspartate + ADP [RHEA:23776]
Step 2 of 5: aspartate-semialdehyde dehydrogenase (EC 1.2.1.11). Genes: asd (BW733_04615, A0A1Q2CVY2)
  L-aspartate 4-semialdehyde + phosphate + NADP(+) = 4-phospho-L-aspartate + NADPH + H(+) [RHEA:24284]
Step 3 of 5: homoserine dehydrogenase (EC 1.1.1.3). Genes: BW733_15780 (A0A1Q2D180)
  L-homoserine + NAD(+) = L-aspartate 4-semialdehyde + NADH + H(+) [RHEA:15757]
  L-homoserine + NADP(+) = L-aspartate 4-semialdehyde + NADPH + H(+) [RHEA:15761]
Step 4 of 5: homoserine kinase (EC 2.7.1.39). Genes: thrB (BW733_15785, A0A1Q2D1B3)
  L-homoserine + ATP = O-phospho-L-homoserine + ADP + H(+) [RHEA:13985]
Step 5 of 5: threonine synthase (EC 4.2.3.1). Genes: BW733_05650 (A0A1Q2CW96)
  O-phospho-L-homoserine + H2O = L-threonine + phosphate [RHEA:10840]

Pathway: L-threonine biosynthesis (amino-acid biosynthesis) in Tessaracoccus flavescens.
